Organism: Carica papaya
Source: MapMan bin assignment (PLAZA 5.0)

Genes assigned to this bin (2):
- Cpa.g.sc19.136
- Cpa.g.sc6.294

MapMan bin: Solute transport > channels > mechanosensitive cation channel (MCA)
Identifier: 24.3.6
Parent bin: Solute transport > channels
